Target: Scn1b
Organism: Mus musculus (translated from human by orthology)
Evidence: text mining, prediction, high-throughput screens or automatic expansion of pathway diagrams; not curated as such by hand
Identifier: P97952
Protein name: Sodium channel regulatory subunit beta-1

Text-mined or predicted regulation:
1. Transcription factors without a cited paper, each regulates transcription of Scn1b: Adnp [ReMap, DoRothEA confidence D]; Cebpa, Hnf4a, Tfap2c [PAZAR, DoRothEA confidence D]